L-proline degradation into L-glutamate in Roseateles puraquae

Class: Amino-acid degradation. Proteins placed by automatic annotation (unreviewed entries).

Sub-pathway: L-glutamate from L-proline
Step 2 of 2: L-glutamate gamma-semialdehyde dehydrogenase (EC 1.2.1.88); proline dehydrogenase (EC 1.5.5.2). Genes: CDO81_22235 (A0A254N1B4)
  L-glutamate 5-semialdehyde + NAD(+) + H2O = L-glutamate + NADH + 2 H(+) [RHEA:30235]
  L-proline + a quinone = (S)-1-pyrroline-5-carboxylate + a quinol + H(+) [RHEA:23784]
